Organism: Quercus suber

Inferred computationally, by protein orthology, from the curated rice pathway; names of forms and residue numbers follow that pathway's proteins.

Steps (the source gives no order):

(1) indole-3-acetyl-ala+H2O->indole-3-acetate+L-alanine
Reaction: indole-3-acetyl-ala + H2O → IAA + L-Ala
Compartment: cytosol
Catalyst: IAA-amino acid hydrolase, hydrolase activity, acting on carbon-nitrogen (but not peptide) bonds, in linear amides (EC 3.5.1)
Where:
  indole-3-acetyl-ala = N-(indole-3-acetyl)-L-alanine
  IAA = indole-3-acetic acid
  L-Ala = L-alanine zwitterion
  IAA-amino acid hydrolase = any of Homologues of IAA-amino acid hydrolase ILR1-like 1, Homologues of IAA-amino acid hydrolase ILR1-like 5, gene-CFP56_06743
  Homologues of IAA-amino acid hydrolase ILR1-like 1 = any of gene-CFP56_43358, gene-CFP56_77622, gene-CFP56_43357
  Homologues of IAA-amino acid hydrolase ILR1-like 5 = any of gene-CFP56_46049, gene-CFP56_07155

(2) indole-3-acetyl-leu+H2O->indole-3-acetate+L-leucine
Reaction: indole-3-acetyl-leu + H2O → L-Leu + IAA
Compartment: cytosol
Where:
  indole-3-acetyl-leu = N-(indole-3-acetyl)-L-leucine
  L-Leu = L-leucine zwitterion

Members (6): gene-CFP56_06743, gene-CFP56_07155, gene-CFP56_43357, gene-CFP56_43358, gene-CFP56_46049, gene-CFP56_77622

These steps make up the pathway: IAA biosynthesis II
Plant Reactome R-QSU-1119580; GO: indoleacetic acid conjugate metabolic process (GO:0033473)

Part of: Hormone signaling, transport, and metabolism